Regulon: 93509 targets
Species: Selaginella moellendorffii
Database: PlantRegMap
Method: promoter scan with the factor's binding motif, no further support

Genes with the motif in their promoter (535):
404684, 440387, 270213, 431699, 406268, 419994, 423588, 425227, 409326, 404263, 20538, 413576, 413900, 432249, 125956, 416777, 131666, 413786, 109202, 142207, 405114, 412790, 173700, 118120, 402664,
12227, 421222, 163480, 50459, 415346, 416857, 232268, 420515, 51970, 408224, 101464, 403488, 113569, 413037, 411005, 416316, 79314, 181394, 405062, 141370, 447160, 416830, 403577, 418617, 35791,
426147, 432043, 445643, 101407, 85220, 80614, 438154, 413826, 232271, 176418, 430310, 232756, 432450, 420793, 407385, 84640, 419947, 78340, 437277, 178031, 409941, 84093, 105028, 417619, 427547,
78854, 75178, 420795, 447786, 127936, 448181, 444921, 4649, 109473, 406059, 422107, 413824, 58060, 8316, 270370, 413153, 171782, 112967, 422026, 414674, 75536, 418329, 58140, 33447, 89852,
97357, 232133, 439864, 424435, 411777, 96729, 438017, 171221, 409558, 438774, 227280, 88335, 405958, 430703, 83081, 77259, 147096, 177626, 420919, 412300, 413038, 271653, 8435, 70937, 425223,
407075, 142471, 437420, 426449, 430534, 270356, 431682, 427148, 69618, 1294, 446592, 89815, 101401, 142432, 97590, 111512, 142582, 31754, 409592, 424688, 102624, 409325, 424073, 6202, 405633,
418494, 439136, 10839, 89928, 416487, 170592, 228058, 169962, 49325, 83729, 4119, 431003, 431709, 89101, 404078, 412706, 10629, 100501, 442375, 439431, 403916, 75487, 414673, 438058, 425605,
96219, 413754, 45242, 406845, 404331, 417824, 409777, 16699, 74832, 427832, 425739, 96575, 405166, 92671, 418098, 407599, 153534, 419277, 431002, 110510, 421435, 427463, 423330, 412709, 127964,
236973, 121516, 90967, 167539, 409084, 67943, 107796, 444992, 412931, 166510, 410675, 444370, 439656, 267384, 83784, 38044, 405673, 123397, 165828, 111441, 419649, 413139, 16133, 424159, 420797,
91270, 413789, 420674, 405974, 428571, 123789, 405212, 419524, 98323, 423321, 78770, 25310, 404919, 412786, 430246, 58820, 430303, 404003, 90714, 90715, 441830, 429558, 164091, 99680, 77331,
48381, 27718, 439335, 424584, 34645, 411765, 18636, 423524, 131028, 267815, 100350, 427424, 408080, 115212, 165624, 414696, 91665, 114081, 420918, 424594, 271464, 77112, 421616, 429593, 134640,
403334, 81429, 440241, 88878, 424716, 431352, 402284, 412516, 186416, 414490, 82002, 233482, 66708, 412088, 414052, 421742, 179172, 425467, 81930, 413825, 426508, 429460, 432597, 403828, 85883,
168165, 420647, 418723, 76630, 404615, 59303, 163802, 403636, 410327, 76878, 43338, 4672, 117257, 2004, 231525, 401999, 403728, 421328, 98413, 446036, 160458, 92823, 183183, 429511, 412134,
428575, 410891, 448620, 444507, 438708, 97591, 118761, 426157, 443347, 438603, 97655, 73679, 418867, 424893, 407511, 6124, 84876, 431385, 271401, 418491, 425868, 403961, 149035, 420815, 416918,
414420, 270468, 141552, 402239, 407468, 88969, 413540, 229585, 404473, 431565, 115216, 28925, 130429, 428219, 230271, 109775, 404623, 114490, 95369, 413782, 408778, 154356, 406093, 437909, 149851,
73953, 137874, 418983, 266600, 59591, 98872, 171715, 424333, 439304, 414102, 410200, 130418, 105912, 406348, 419692, 407914, 58380, 97927, 410867, 431701, 403811, 427535, 418999, 413441, 432130,
428983, 83343, 404741, 56042, 413373, 38409, 406909, 403716, 439088, 230578, 170130, 99566, 407459, 99227, 39364, 422825, 409758, 100288, 424861, 116580, 409247, 419047, 179245, 134587, 410561,
76459, 413431, 421935, 404699, 423319, 402905, 76407, 109058, 89661, 78109, 407932, 153020, 404471, 232153, 427306, 75793, 424564, 77366, 441996, 424576, 85628, 89986, 164404, 406380, 441369,
270344, 427127, 419084, 446800, 9264, 437430, 421015, 42776, 90004, 403726, 90552, 82507, 420285, 271191, 404096, 419861, 440751, 148450, 413952, 409188, 416825, 403194, 430251, 418133, 88947,
428900, 406480, 89183, 428579, 45667, 421784, 18637, 88561, 440364, 402395, 88721, 441945, 74684, 35487, 98949, 103242, 423938, 417454, 430122, 233294, 413949, 409699, 75021, 417099, 90647,
412232, 418753, 420257, 421629, 423569, 403225, 88677, 409591, 271333, 407327, 410336, 446038, 439212, 100345, 432439, 405995, 267088, 403335, 419198, 96537, 408645, 407046, 418664, 421492, 416882,
78565, 106030, 114008, 77662, 419212, 111982, 410159, 404183, 116334, 101073
